Glycogen biosynthesis in Streptomyces murinus

Class: Glycan biosynthesis. Proteins placed by automatic annotation (unreviewed entries).

Member: maltokinase (EC 2.7.1.175). Genes: HDA42_007081 (A0A7W3NWF3), HDA42_000867 (A0A7W3RJZ6), HDA42_005275 (A0A7W3RNC5)
  D-maltose + ATP = alpha-maltose 1-phosphate + ADP + H(+) [RHEA:31915]
Other members. Genes: glgB (HDA42_005274, A0A7W3NSS5), glgB (HDA42_007082, A0A7W3NWB8), glgB (HDA42_000868, A0A7W3RJ83)
